IMP biosynthesis via de novo pathway in Corallococcus sicarius

Class: Purine metabolism. Proteins placed by automatic annotation (unreviewed entries).

Sub-pathway: IMP from 5-formamido-1-(5-phospho-D-ribosyl)imidazole-4-carboxamide
Step 1 of 1: IMP cyclohydrolase (EC 3.5.4.10); phosphoribosylaminoimidazolecarboxamide formyltransferase (EC 2.1.2.3). Genes: purH (D7X12_28500, A0A3A8N2L9)
  IMP + H2O = 5-formamido-1-(5-phospho-D-ribosyl)imidazole-4-carboxamide [RHEA:18445]
  (6R)-10-formyltetrahydrofolate + 5-amino-1-(5-phospho-beta-D-ribosyl)imidazole-4-carboxamide = 5-formamido-1-(5-phospho-D-ribosyl)imidazole-4-carboxamide + (6S)-5,6,7,8-tetrahydrofolate [RHEA:22192]

Sub-pathway: N(1)-(5-phospho-D-ribosyl)glycinamide from 5-phospho-alpha-D-ribose 1-diphosphate
Step 1 of 2: amidophosphoribosyltransferase (EC 2.4.2.14). Genes: purF (D7X12_15480, A0A3A8NGN2)
  5-phospho-beta-D-ribosylamine + L-glutamate + diphosphate = 5-phospho-alpha-D-ribose 1-diphosphate + L-glutamine + H2O [RHEA:14905]
Step 2 of 2: phosphoribosylamine--glycine ligase (EC 6.3.4.13). Genes: purD (D7X12_28490, A0A3A8MZV8)
  5-phospho-beta-D-ribosylamine + glycine + ATP = N(1)-(5-phospho-beta-D-ribosyl)glycinamide + ADP + phosphate + H(+) [RHEA:17453]

Sub-pathway: N(2)-formyl-N(1)-(5-phospho-D-ribosyl)glycinamide from N(1)-(5-phospho-D-ribosyl)glycinamide (10-formyl THF route)
Step 1 of 1: phosphoribosylglycinamide formyltransferase 1 (EC 2.1.2.2). Genes: purN (D7X12_10030, A0A3A8NR67)
  N(1)-(5-phospho-beta-D-ribosyl)glycinamide + (6R)-10-formyltetrahydrofolate = N(2)-formyl-N(1)-(5-phospho-beta-D-ribosyl)glycinamide + (6S)-5,6,7,8-tetrahydrofolate + H(+) [RHEA:15053]

Sub-pathway: 5-amino-1-(5-phospho-D-ribosyl)imidazole from N(2)-formyl-N(1)-(5-phospho-D-ribosyl)glycinamide
Step 1 of 2: phosphoribosylformylglycinamidine synthase (EC 6.3.5.3). Genes: purL (D7X12_04935, A0A3A8P4G5)
  N(2)-formyl-N(1)-(5-phospho-beta-D-ribosyl)glycinamide + L-glutamine + ATP + H2O = 2-formamido-N(1)-(5-O-phospho-beta-D-ribosyl)acetamidine + L-glutamate + ADP + phosphate + H(+) [RHEA:17129]
Step 2 of 2: phosphoribosylformylglycinamidine cyclo-ligase (EC 6.3.3.1). Genes: purM (D7X12_10025, A0A3A8NMS3)
  2-formamido-N(1)-(5-O-phospho-beta-D-ribosyl)acetamidine + ATP = 5-amino-1-(5-phospho-beta-D-ribosyl)imidazole + ADP + phosphate + H(+) [RHEA:23032]

Sub-pathway: 5-amino-1-(5-phospho-D-ribosyl)imidazole-4-carboxylate from 5-amino-1-(5-phospho-D-ribosyl)imidazole (N5-CAIR route)
Step 1 of 2: 5-(carboxyamino)imidazole ribonucleotide synthase (EC 6.3.4.18). Genes: purK (D7X12_27750, A0A3A8N0H3)
  5-amino-1-(5-phospho-beta-D-ribosyl)imidazole + hydrogencarbonate + ATP = 5-carboxyamino-1-(5-phospho-D-ribosyl)imidazole + ADP + phosphate + 2 H(+) [RHEA:19317]
Step 2 of 2: 5-(carboxyamino)imidazole ribonucleotide mutase (EC 5.4.99.18). Genes: purE (D7X12_27745, A0A3A8NA02)
  5-carboxyamino-1-(5-phospho-D-ribosyl)imidazole + H(+) = 5-amino-1-(5-phospho-D-ribosyl)imidazole-4-carboxylate [RHEA:13193]

Sub-pathway: 5-amino-1-(5-phospho-D-ribosyl)imidazole-4-carboxamide from 5-amino-1-(5-phospho-D-ribosyl)imidazole-4-carboxylate
Step 1 of 2: phosphoribosylaminoimidazolesuccinocarboxamide synthase (EC 6.3.2.6). Genes: purC (D7X12_27155, A0A3A8NDW4)
  5-amino-1-(5-phospho-D-ribosyl)imidazole-4-carboxylate + L-aspartate + ATP = (2S)-2-[5-amino-1-(5-phospho-beta-D-ribosyl)imidazole-4-carboxamido]succinate + ADP + phosphate + 2 H(+) [RHEA:22628]
Step 2 of 2: adenylosuccinate lyase (EC 4.3.2.2). Genes: D7X12_27150 (A0A3A8N7B4)
  (2S)-2-[5-amino-1-(5-phospho-beta-D-ribosyl)imidazole-4-carboxamido]succinate = 5-amino-1-(5-phospho-beta-D-ribosyl)imidazole-4-carboxamide + fumarate [RHEA:23920]
  N(6)-(1,2-dicarboxyethyl)-AMP = fumarate + AMP [RHEA:16853]

Sub-pathway: formate from 10-formyl-5,6,7,8-tetrahydrofolate
Step 1 of 1: formyltetrahydrofolate deformylase (EC 3.5.1.10). Genes: purU (D7X12_20440, A0A3A8NAJ6)
  (6R)-10-formyltetrahydrofolate + H2O = (6S)-5,6,7,8-tetrahydrofolate + formate + H(+) [RHEA:19833]
